Peptidoglycan recycling in Aeromonas diversa CDC 2478-85

Class: Cell wall biogenesis. Proteins placed by automatic annotation (unreviewed entries).

Member: anhydro-N-acetylmuramic acid kinase (EC 2.7.1.170). Genes: anmK (G114_04731, N9U3U9)
  1,6-anhydro-N-acetyl-beta-muramate + ATP + H2O = N-acetyl-D-muramate 6-phosphate + ADP + H(+) [RHEA:24952]
Member: UDP-N-acetylmuramate L-alanyl-gamma-D-glutamyl-meso-2,6-diaminoheptanedioate ligase (EC 6.3.2.45). Genes: mpl (G114_06837, N9U2U2)
  UDP-N-acetyl-alpha-D-muramate + L-alanyl-gamma-D-glutamyl-meso-2,6-diaminopimelate + ATP = UDP-N-acetyl-alpha-D-muramoyl-L-alanyl-gamma-D-glutamyl-meso-2,6-diaminopimelate + ADP + phosphate + H(+) [RHEA:29563]
